chlorophyll a degradation I

Organism: Setaria italica
Source: SetariaCyc table of 20230103 (computationally predicted pathway/genome database)

Identifier: PWY-5098
Pathway class: Chlorophyll a Degradation
Evidence in the reference record: computational

Summary (from the reference record of this pathway):
General Information: Chlorophyll degradation, corresponding to the loss of green color, is an integral part of leaf senescence and fruit ripening [PMID 16113212, 15012204, 10767575, 12675736]. Chlorophyll degradation occurs in plastids and is divided into early steps which are common to all plants and lead to the production of a colourless, blue-fluorescing intermediate (primary fluorescent chlorophyll catabolite or pFCC) via the formation of a red chlorophyll catabolite (RCC). The final steps of chlorophyll catabolism are species-specific and involve a diversity of modifications of pFCC before the catabolites are finally stored in the vacuole in the form of NCCs [PMID 15012204, 16448336]. NCCs share a common tetrapyrrolic skeleton with an oxygenolytically opened porphyrin macrocycle, with peripheral, species-specific modification at several side chains within different NCCs. The final conversion of modified FCCs to NCCs is a non-enzymatic reaction catalyzed by the acidic vacuolar pH. Enzymatic steps: One of the first step of chlorophyll degradation is dephytylation, or removal of the phytol moiety of the compound. A substantial portion of this phytol remains esterified with fatty acids and with acetic acid, whilst the rest is photooxidatively converted into various isoprenoid compounds. This step is catalyzed by chlorophyllases which have been described in several plants species (for review see [PMID 16448336]) and acts primarily on chlorophyll a. The second enzyme of the pathway, Mg dechelatase, remains elusive. This enzyme catalyzes the release of Mg2+ from chlorophyllide a in exchange from two protons to form pheophorbide a. Since the purification of the protein has been unsuccessful and has led to the detection of a low-molecular-weight compound rather than a protein, the removal of Mg2+ from chlorophyllide a has been postulated to be performed by a 'Mg-dechelating substance', or MCS. It is uncertain whether MCS represents an active cofactor of Mg-dechelatase. The structure of either Mg-dechelatase or MCS remains to be determined [PMID 16448336]. The next two steps are decisive in the loss of green colour. The ring-opening of, and production of the first identifiable colourless product pFCC from pheophorbide a requires two proteins from gerontoplasts membranes and stroma. Opening of the ring through oxygenolysis of pheophorbide a is catalyzed by the membrane-localized, nonheme iron-containing monooxygenase, pheophorbide a oxygenase (PaO) which yields red bilin RCC. This compound is channeled to RCCR which further reduces it to form pFCC. Both enzymes use reduced ferredoxin as immediate electron donor[PMID 15012204].

Steps:
1. chlorophyll a + H2O => H+ + chlorophyllide a + phytol (EC 3.1.1.14; RXN-7738)
   no enzyme is linked to this step in the database
2. chlorophyllide a + 2 H+ => pheophorbide a + Mg2+ (EC 4.99.1.10; RXN-7739)
   no enzyme is linked to this step in the database
3. pheophorbide a + dioxygen + 2 reduced ferredoxin [iron-sulfur] cluster + 2 H+ => epoxypheophorbide a + H2O + 2 oxidized ferredoxin [iron-sulfur] cluster (RXN-17252)
   enzyme: pheophorbide a oxygenase, encoded by Seita.9G541100, Seita.9G047000, Seita.9G046900, Seita.9G046800, Seita.9G046700, Seita.1G348100
4. epoxypheophorbide a + H2O => red chlorophyll catabolite (RXN-17253; spontaneous)
5. red chlorophyll catabolite + 2 reduced ferredoxin [iron-sulfur] cluster + 2 H+ => primary fluorescent chlorophyll catabolite + 2 oxidized ferredoxin [iron-sulfur] cluster (EC 1.3.7.12; RXN-7741)
   enzyme: red chlorophyll catabolite reductase, encoded by Seita.9G249900
6. pheophorbide a + H2O + H+ => pyropheophorbide a + methanol + CO2 (EC 3.1.1.82; 3.1.1.82-RXN)
   enzyme: pheophorbidase, encoded by Seita.6G009600
   follows step 2

Genes (8): Seita.9G541100, Seita.9G047000, Seita.9G046900, Seita.9G046800, Seita.9G046700, Seita.1G348100, Seita.9G249900, Seita.6G009600
